L-tryptophan biosynthesis in Helicobacter acinonychis str. Sheeba

Class: Amino-acid biosynthesis. Proteins placed by automatic annotation (unreviewed entries).

Sub-pathway: L-tryptophan from chorismate
Step 1 of 5: anthranilate synthase (EC 4.1.3.27). Genes: trpE (Hac_0018, Q17ZP0)
  chorismate + L-glutamine = anthranilate + pyruvate + L-glutamate + H(+) [RHEA:21732]
Step 4 of 5: indole-3-glycerol-phosphate synthase (EC 4.1.1.48); phosphoribosylanthranilate isomerase (EC 5.3.1.24). Genes: trpC (Hac_0015, Q17ZP3)
  1-(2-carboxyphenylamino)-1-deoxy-D-ribulose 5-phosphate + H(+) = (1S,2R)-1-C-(indol-3-yl)glycerol 3-phosphate + CO2 + H2O [RHEA:23476]
  N-(5-phospho-beta-D-ribosyl)anthranilate = 1-(2-carboxyphenylamino)-1-deoxy-D-ribulose 5-phosphate [RHEA:21540]
Step 5 of 5: tryptophan synthase (EC 4.2.1.20). Genes: trpB (Hac_0014, Q17ZP4), trpA (Hac_0013, Q17ZP5)
  (1S,2R)-1-C-(indol-3-yl)glycerol 3-phosphate + L-serine = D-glyceraldehyde 3-phosphate + L-tryptophan + H2O [RHEA:10532]

Not placed at a step:
Other members. Genes: trpC (Hac_0534, Q17YC0)
